Cytoskeleton organisation > cytoskeleton-plasma membrane-cell wall interface > integrin-like protein (AT14a)
Oryza sativa Japonica Group, MapMan bin assignment (MapMan store resource 541)

Identifier: 20.6.1
Parent bin: Cytoskeleton organisation > cytoskeleton-plasma membrane-cell wall interface

Genes assigned to this bin (2):
- LOC107277196 (putative UPF0496 protein 5)
- LOC4331959 (UPF0496 protein 1-like)
